Glutathione biosynthesis in Caulobacter henricii

Class: Sulfur metabolism. Proteins placed by automatic annotation (unreviewed entries).

Sub-pathway: glutathione from L-cysteine and L-glutamate
Step 2 of 2: glutathione synthase (EC 6.3.2.3). Genes: gshB (AQ619_16440, A0A0P0P358)
  gamma-L-glutamyl-L-cysteine + glycine + ATP = glutathione + ADP + phosphate + H(+) [RHEA:13557]
